Organism: Viridibacillus JNUCC-6, genome GCF_015159555.1 (Bacilli); 11 of 11 orthologous groups of one pathway present.

- MurA, UDP-N-acetylglucosamine enolpyruvyl transferase (COG0766; EC 2.5.1.7): JNUCC6_RS17510 (WP_053417904.1, 428 aa), JNUCC6_RS17655 (WP_193738356.1, 432 aa)
  phosphoenolpyruvate + UDP-N-acetyl-alpha-D-glucosamine = UDP-N-acetyl-3-O-(1-carboxyvinyl)-alpha-D-glucosamine + phosphate
- MurB, UDP-N-acetylmuramate dehydrogenase (COG0812; 1.3.1.98): JNUCC6_RS12995 (WP_193741093.1, 307 aa)
  UDP-N-acetyl-alpha-D-muramate + NADP(+) = UDP-N-acetyl-3-O-(1-carboxyvinyl)-alpha-D-glucosamine + NADPH + H(+)
- MurC, UDP-N-acetylmuramate-alanine ligase (COG0773; EC 6.3.2.8): JNUCC6_RS09910 (WP_193740744.1, 436 aa)
  UDP-N-acetyl-alpha-D-muramate + L-alanine + ATP = UDP-N-acetyl-alpha-D-muramoyl-L-alanine + ADP + phosphate + H(+)
- MurD, UDP-N-acetylmuramoylalanine-D-glutamate ligase (COG0771; EC 6.3.2.9): JNUCC6_RS19515 (WP_193738656.1, 449 aa)
  UDP-N-acetyl-alpha-D-muramoyl-L-alanine + D-glutamate + ATP = UDP-N-acetyl-alpha-D-muramoyl-L-alanyl-D-glutamate + ADP + phosphate + H(+)
- MurE, UDP-N-acetylmuramyl tripeptide synthase (COG0769; EC 6.3.2.13): JNUCC6_RS01155 (WP_193739274.1, 489 aa), JNUCC6_RS18910 (WP_193738571.1, 492 aa), JNUCC6_RS19365 (WP_193738634.1, 490 aa)
  UDP-N-acetyl-alpha-D-muramoyl-L-alanyl-D-glutamate + meso-2,6-diaminopimelate + ATP = UDP-N-acetyl-alpha-D-muramoyl-L-alanyl-gamma-D-glutamyl-meso-2,6-diaminopimelate + ADP + phosphate + H(+)
- MurF, UDP-N-acetylmuramyl pentapeptide synthase (COG0770; EC 6.3.2.10): JNUCC6_RS12795 (WP_193737645.1, 456 aa)
  UDP-N-acetyl-alpha-D-muramoyl-L-alanyl-gamma-D-glutamyl-L-lysine + D-alanyl-D-alanine + ATP = UDP-N-acetyl-alpha-D-muramoyl-L-alanyl-gamma-D-glutamyl-L-lysyl-D-alanyl-D-alanine + ADP + phosphate + H(+)
- Rfe, UDP-N-acetylmuramyl pentapeptide phosphotransferase/UDP-N-acetylglucosamine-1-phosphate transferase (COG0472; EC 2.7.8.13): JNUCC6_RS01010 (WP_227752033.1, 284 aa), JNUCC6_RS18210 (WP_193738451.1, 347 aa), JNUCC6_RS19510 (WP_193738655.1, 324 aa)
  UDP-N-acetyl-alpha-D-muramoyl-L-alanyl-gamma-D-glutamyl-L-lysyl-D-alanyl-D-alanine + di-trans,octa-cis-undecaprenyl phosphate = Mur2Ac(oyl-L-Ala-gamma-D-Glu-L-Lys-D-Ala-D-Ala)-di-trans,octa-cis-undecaprenyl diphosphate + UMP
- MurG, UDP-N-acetylglucosamine:LPS N-acetylglucosamine transferase (COG0707; EC 2.4.1.227): JNUCC6_RS00405 (WP_193739143.1, 358 aa)
  Mur2Ac(oyl-L-Ala-gamma-D-Glu-L-Lys-D-Ala-D-Ala)-di-trans,octa-cis-undecaprenyl diphosphate + UDP-N-acetyl-alpha-D-glucosamine = beta-D-GlcNAc-(1->4)-Mur2Ac(oyl-L-Ala-gamma-D-Glu-L-Lys-D-Ala-D-Ala)-di-trans,octa-cis-undecaprenyl diphosphate + UDP + H(+)
- MurI, Glutamate racemase (COG0796; EC 5.1.1.3): JNUCC6_RS09355 (WP_193740662.1, 266 aa)
  L-glutamate = D-glutamate
- DdlA, D-alanine-D-alanine ligase (COG1181; EC 6.3.2.4): JNUCC6_RS03165 (WP_193739614.1, 304 aa), JNUCC6_RS12800 (WP_193737646.1, 356 aa)
  2 D-alanine + ATP = D-alanyl-D-alanine + ADP + phosphate + H(+)
- Alr, Alanine racemase (COG0787; EC 5.1.1.1): JNUCC6_RS12755 (WP_193737639.1, 372 aa)
  L-alanine = D-alanine

Pathway or system: Mureine biosynthesis.
